Fatty acid activation in Chloracidobacterium thermophilum B
Subsystem of EMBL GEMs Chloracidobacterium thermophilum B, a genome-scale metabolic model of Chloracidobacterium thermophilum B. It holds 3 reactions and 3 genes.
The model file names no subsystems; reactions are grouped by the subsystem or pathway that their identifiers have in BiGG, VMH, KEGG or MetaCyc, so a group may be only a fragment of its pathway.

1. Fatty acid  CoA ligase  hexadecanoate (FACOAL160), EC 6.2.1.3
   ATP + CoA + Hexadecanoate (n-C16:0) -> AMP + Palmitoyl-CoA (n-C16:0CoA) + Diphosphate  (cytosol)
   Genes: WP_014099960.1 or WP_014101001.1 or WP_014101523.1

2. Fatty acid  CoA ligase  hexadecenoate (FACOAL161)
   ATP + CoA + Hexadecenoate (n-C16:1) -> AMP + Hexadecenoyl-CoA (n-C16:1CoA) + Diphosphate  (cytosol)
   Genes: WP_014101001.1 or WP_014101523.1

3. Fatty acid  CoA ligase  octadecenoate (FACOAL181)
   ATP + CoA + Octadecenoate (n-C18:1) -> AMP + Octadecenoyl-CoA (n-C18:1CoA) + Diphosphate  (cytosol)
   Genes: WP_014101001.1 or WP_014101523.1

Genes: WP_014099960.1, WP_014101001.1, WP_014101523.1